# Quorum sensing - Streptomyces ferrugineus
KEGG pathway sfeu02024
Organism: Streptomyces ferrugineus (Prokaryotes > Bacteria > Actinomycetota > Streptomyces)
Derived from the reference map by orthology, which does not show that the pathway is active here.
Only part of this genome's gene assignments is listed here.
Class: Cellular Processes > Cellular community - prokaryotes

Quorum sensing (QS) is a regulatory system that allows bacteria to share information about cell density and adjust gene expression accordingly. All QS bacteria produce and release chemical signal molecules called autoinducers (AIs) that increase in concentration as a function of cell density. The most commonly studied AIs belong to one of the following three categories: acylated homoserine lactones, also referred to as AI-1, used by Gram-negative bacteria; peptide signals, used by Gram-positive bacteria; and AI-2, used by both Gram-negative and Gram-positive bacteria. QS can be divided into at least 4 steps: production of AIs by the bacterial cell; release of AIs, either actively or passively, into the surrounding environment; recognition of AIs by specific receptors; and leading to changes in gene regulation once they exceed a threshold concentration. The processes controlled by QS include virulence, competence, conjugation, antibiotic production, motility, sporulation, and biofilm formation.

## Genes
- IM697_28835: phospholipase C, phosphocholine-specific [K01114; EC 3.1.4.3]
- IM697_26915: cellulase family glycosylhydrolase [K01218; EC 3.2.1.78]
- IM697_02525: GTP cyclohydrolase II [K01497; EC 3.5.4.25]
- ribA (IM697_29440): GTP cyclohydrolase II [K01497; EC 3.5.4.25]
- IM697_34220: GTP cyclohydrolase II [K01497; EC 3.5.4.25]
- IM697_42235: glutamate decarboxylase [K01580; EC 4.1.1.15]
- IM697_11290: 3-deoxy-7-phosphoheptulonate synthase class II [K01626; EC 2.5.1.54]
- IM697_11690: anthranilate synthase component I [K01657; EC 4.1.3.27]
- IM697_02875: right-handed parallel beta-helix repeat-containing protein [K01728; EC 4.2.2.2]
- IM697_12750: pectate lyase [K01728; EC 4.2.2.2]
- IM697_12770: pectate lyase [K01728; EC 4.2.2.2]
- IM697_12785: pectate lyase [K01728; EC 4.2.2.2]
- IM697_17840: polysaccharide lyase family 1 protein [K01728; EC 4.2.2.2]
- IM697_24425: polysaccharide lyase family 1 protein [K01728; EC 4.2.2.2]
- IM697_07515: long-chain fatty acid--CoA ligase [K01897; EC 6.2.1.3]
- IM697_08405: long-chain fatty acid--CoA ligase [K01897; EC 6.2.1.3]
- IM697_11215: long-chain fatty acid--CoA ligase [K01897; EC 6.2.1.3]
- IM697_14020: AMP-binding protein [K01897; EC 6.2.1.3]
- IM697_19460: long-chain fatty acid--CoA ligase [K01897; EC 6.2.1.3]
- IM697_25525: long-chain fatty acid--CoA ligase [K01897; EC 6.2.1.3]
- IM697_26145: acyl-CoA synthetase [K01897; EC 6.2.1.3]
- IM697_29835: long-chain fatty acid--CoA ligase [K01897; EC 6.2.1.3]
- IM697_41365: AMP-binding protein [K01897; EC 6.2.1.3]
- IM697_30325: branched-chain amino acid ABC transporter permease [K01998]
- IM697_11965: branched-chain amino acid ABC transporter substrate-binding protein [K01999]
- IM697_30615: ABC transporter ATP-binding protein [K02052]
- IM697_15400: ABC transporter permease subunit [K02054]
- secA (IM697_06035): preprotein translocase subunit SecA [K03070; EC 7.4.2.8]
- secE (IM697_40845): preprotein translocase subunit SecE [K03073]
- secG (IM697_12385): preprotein translocase subunit SecG [K03075]
- secY (IM697_40605): preprotein translocase subunit SecY [K03076]
- ffh (IM697_35215): signal recognition particle protein [K03106; EC 3.6.5.4]
- ftsY (IM697_35245): fused signal recognition particle receptor [K03110]
- yajC (IM697_15090): preprotein translocase subunit YajC [K03210]
- secD (IM697_44110): SecD/SecF fusion protein [K12257]
- IM697_11280: chorismate-binding protein [K13063; EC 2.6.1.86]
- IM697_23035: MBL fold metallo-hydrolase [K13075; EC 3.1.1.81]
- IM697_38270: ABC transporter substrate-binding protein [K15580]
- IM697_38255: ABC transporter ATP-binding protein [K15583]
- IM697_31080: class I SAM-dependent methyltransferase [K20331; EC 2.1.1.349]
